AMP biosynthesis via salvage pathway in Streptomyces viridochromogenes DSM 40736

Class: Purine metabolism. Proteins placed by automatic annotation (unreviewed entries).

Sub-pathway: AMP from ADP
Step 1 of 1: adenylate kinase (EC 2.7.4.3). Genes: adk (SSQG_04792, D9X9P4)
  AMP + ATP = 2 ADP [RHEA:12973]

Sub-pathway: AMP from adenine
Step 1 of 1: adenine phosphoribosyltransferase (EC 2.4.2.7). Genes: apt (SSQG_01384, D9XIF0)
  AMP + diphosphate = 5-phospho-alpha-D-ribose 1-diphosphate + adenine [RHEA:16609]
